Protein modification > targeting peptide maturation > mitochondrion > IMP inner mitochondrial membrane signal peptidase heterodimer > component IMP2
Acer truncatum, MapMan bin assignment (PLAZA 5.0)

Identifier: 18.11.2.1.2
Parent bin: Protein modification > targeting peptide maturation > mitochondrion > IMP inner mitochondrial membrane signal peptidase heterodimer

Genes assigned to this bin (1):
- Atru.chr8.2226
